LPS O-antigen biosynthesis in Pseudidiomarina aestuarii

Class: Bacterial outer membrane biogenesis. Proteins placed by automatic annotation (unreviewed entries).

Member: UDP-N-acetylglucosamine--undecaprenyl-phosphate N-acetylglucosaminephosphotransferase (EC 2.7.8.33). Genes: wecA (CWE22_05610, A0A7Z7EU03)
  di-trans,octa-cis-undecaprenyl phosphate + UDP-N-acetyl-alpha-D-glucosamine = N-acetyl-alpha-D-glucosaminyl-di-trans,octa-cis-undecaprenyl diphosphate + UMP [RHEA:28090]
